Tardibacter chloracetimidivorans JJ-A5
======================================

Carbohydrate-active enzymes of this genome, by CAZy family (locus or protein name [GenBank protein]).
Taxonomy ID: 1921510
Lineage: cellular organisms; Bacteria; Pseudomonadati; Pseudomonadota; Alphaproteobacteria; Sphingomonadales; Sphingomonadaceae; Tardibacter
Glycoside Hydrolases (GH) in 24 proteins; GlycosylTransferases (GT) in 28 proteins; Polysaccharide Lyases (PL) in 1 proteins; Carbohydrate-Binding Modules (CBM) in 1 proteins

GH3
  BSL82_08135 [API59282.1]
GH13
  BSL82_06170 [API58949.1]
GH15
  BSL82_09315 [API59483.1]
GH19
  BSL82_05615 [API58850.1]
  BSL82_01330 [API58106.1]
GH23
  BSL82_05575 [API58842.1]
  BSL82_06450 [API60987.1]
  BSL82_12035 [API61119.1]
  BSL82_07780 [API59219.1]
  BSL82_13220 [API60142.1]
  BSL82_04960 [API58744.1]
  BSL82_00055 [API57887.1]
GH103
  BSL82_01515 [API60885.1]
GH108
  BSL82_02255 [API58270.1]
  BSL82_10205 [API59645.1]
  BSL82_03535 (fragment) [API58490.1]
  BSL82_06775 [API59048.1]
  BSL82_09455 [API59506.1]
GH130
  BSL82_09275 [API59475.1]
  BSL82_02105 [API58243.1]
GH186
  BSL82_02485 [API58313.1]
GHnc
  BSL82_17995 [API61329.1]
  BSL82_18630 [API61457.1]
  BSL82_19535 [API61617.1]
GT1
  BSL82_02680 [API58348.1]
GT2
  BSL82_16115 [API61214.1]
  BSL82_02480 [API58312.1]
  BSL82_16125 (fragment) [API60627.1]
  BSL82_00865 [API58028.1]
  BSL82_00870 [API58029.1]
  BSL82_03320 [API60924.1]
  BSL82_03955 [API58570.1]
  BSL82_16120 [API60626.1]
  BSL82_03210 [API58431.1]
  BSL82_16170 [API60635.1]
GT4
  BSL82_16300 (fragment) [API60659.1]
  BSL82_03115 [API60917.1]
  BSL82_06090 [API58936.1]
  BSL82_06165 [API58948.1]
  BSL82_03935 [API60927.1]
  BSL82_03120 [API58415.1]
  BSL82_02110 [API58244.1]
  BSL82_00710 [API58005.1]
  BSL82_03155 [API58421.1]
  BSL82_03130 [API58417.1]
GT20
  BSL82_09320 [API59484.1]
GT28
  BSL82_08190 [API59292.1]
GT51
  BSL82_15290 [API61198.1]
GT119
  BSL82_04110 [API58597.1]
  BSL82_08195 [API59293.1]
GT123
  BSL82_16130 [API60628.1]
GTnc
  BSL82_16135 [API60629.1]
PL1
  BSL82_03080 [API58409.1]
CBM50+CBM50
  BSL82_14445 [API61179.1]